Erythritol degradation in Palleronia sediminis

Class: Carbohydrate metabolism. Proteins placed by automatic annotation (unreviewed entries).

Member: L-erythrulose-1-phosphate isomerase (EC 5.3.1.33). Genes: E2L08_09960 (A0A4R6ADR2), tpiA (E2L08_01505, A0A4R6AR22)
  L-erythrulose 1-phosphate = D-erythrulose 4-phosphate [RHEA:49588]
